Purine and Pyrimidine Biosynthesis in Alkaliphilus oremlandii OhILAs
Subsystem of EMBL GEMs Alkaliphilus oremlandii OhILAs, a genome-scale metabolic model of Alkaliphilus oremlandii OhILAs. It holds 18 reactions and 18 genes.
The model file names no subsystems; reactions are grouped by the subsystem or pathway that their identifiers have in BiGG, VMH, KEGG or MetaCyc, so a group may be only a fragment of its pathway.

- L-Aspartate + Carbamoyl phosphate => N-Carbamoyl-L-aspartate + H+ + Phosphate in the cytosol. Aspartate carbamoyltransferase (EC 2.1.3.2), no gene assigned.
- (S)-Dihydroorotate + H2O <=> N-Carbamoyl-L-aspartate + H+ in the cytosol. Dihydroorotase (EC 3.5.2.3), encoded by WP_012160038.1 or WP_012160315.1.
- (S)-Dihydroorotate + Menaquinone 8 => Menaquinol 8 + Orotate in the cytosol. Dihydroorotic acid (menaquinone-8), encoded by WP_012160035.1 and WP_012160036.1.
- Orotidine 5'-phosphate + Diphosphate <=> Orotate + 5-Phospho-alpha-D-ribose 1-diphosphate in the cytosol. Orotate phosphoribosyltransferase (EC 2.4.2.10), encoded by WP_012160034.1.
- L-Glutamine + H2O + 5-Phospho-alpha-D-ribose 1-diphosphate => L-Glutamate + Diphosphate + 5-Phospho-beta-D-ribosylamine in the cytosol. Glutamine phosphoribosyldiphosphate amidotransferase (EC 2.4.2.14), encoded by WP_012158414.1.
- ATP + Glycine + 5-Phospho-beta-D-ribosylamine <=> ADP + N1-(5-Phospho-D-ribosyl)glycinamide + H+ + Phosphate in the cytosol. Phosphoribosylglycinamide synthase (EC 6.3.4.13), encoded by WP_012158418.1.
- 10-Formyltetrahydrofolate + N1-(5-Phospho-D-ribosyl)glycinamide <=> N2-Formyl-N1-(5-phospho-D-ribosyl)glycinamide + H+ + 5,6,7,8-Tetrahydrofolate in the cytosol. Phosphoribosylglycinamide formyltransferase (EC 2.1.2.2), encoded by WP_012158416.1.
- ATP + N2-Formyl-N1-(5-phospho-D-ribosyl)glycinamide + L-Glutamine + H2O => ADP + 2-(Formamido)-N1-(5-phospho-D-ribosyl)acetamidine + L-Glutamate + H+ + Phosphate in the cytosol. Phosphoribosylformylglycinamidine synthase (EC 6.3.5.3), encoded by WP_012160067.1.
- ATP + 2-(Formamido)-N1-(5-phospho-D-ribosyl)acetamidine => ADP + 5-amino-1-(5-phospho-D-ribosyl)imidazole + 2 H+ + Phosphate in the cytosol. Phosphoribosylaminoimidazole synthase (EC 6.3.3.1), encoded by WP_012158415.1.
- 10-Formyltetrahydrofolate + 5-Amino-1-(5-Phospho-D-ribosyl)imidazole-4-carboxamide <=> 5-Formamido-1-(5-phospho-D-ribosyl)imidazole-4-carboxamide + 5,6,7,8-Tetrahydrofolate in the cytosol. Phosphoribosylaminoimidazolecarboxamide formyltransferase (EC 2.1.2.3), encoded by WP_012158417.1.
- H2O + IMP <=> 5-Formamido-1-(5-phospho-D-ribosyl)imidazole-4-carboxamide in the cytosol. IMP cyclohydrolase (EC 3.5.4.10), encoded by WP_012158417.1.
- (S)-Dihydroorotate + O2 => Hydrogen peroxide + Orotate in the cytosol. Dihydoorotic acid dehydrogenase  irreversible (EC 1.3.99.11), encoded by WP_012160035.1 and WP_012160036.1.
- H2O + IMP + NAD+ => H+ + NADH + Xanthosine 5'-phosphate in the cytosol. IMP dehydrogenase (EC 1.1.1.205), encoded by WP_012157911.1 or WP_012158409.1 or WP_012159856.1.
- ATP + L-Glutamine + H2O + Xanthosine 5'-phosphate => AMP + L-Glutamate + GMP + 2 H+ + Diphosphate in the cytosol. GMP synthase (EC 6.3.5.2), encoded by WP_012158410.1.
- DATP + GMP <=> DADP + GDP in the cytosol. Guanylate kinase  GMPdATP (EC 2.7.4.8), encoded by WP_012159279.1.
- H+ + Orotidine 5'-phosphate => CO2 + UMP in the cytosol. Orotidine-5'-phosphate decarboxylase (EC 4.1.1.23), encoded by WP_012160037.1.
- 5-amino-1-(5-phospho-D-ribosyl)imidazole-4-carboxylate + L-Aspartate + ATP => (S)-2-[5-Amino-1-(5-phospho-D-ribosyl)imidazole-4-carboxamido]succinate + ADP + H+ + Phosphate in the cytosol. Phosphoribosylaminoimidazolesuccinocarboxamide synthase (EC 6.3.2.6), encoded by WP_012160535.1.
- (S)-2-[5-Amino-1-(5-phospho-D-ribosyl)imidazole-4-carboxamido]succinate <=> 5-Amino-1-(5-Phospho-D-ribosyl)imidazole-4-carboxamide + Fumarate in the cytosol. Adenylosuccinate lyase (EC 4.3.2.2), no gene assigned.

Genes: WP_012158417.1, WP_012160035.1, WP_012160036.1, WP_012160038.1, WP_012160315.1, WP_012158416.1, WP_012159279.1, WP_012158414.1, WP_012158410.1, WP_012157911.1, WP_012158409.1, WP_012159856.1, WP_012160037.1, WP_012160034.1, WP_012158418.1, WP_012158415.1, WP_012160535.1, WP_012160067.1